phosphatidylglycerol biosynthesis I (plastidic)

Organism: Fragaria vesca subsp. Vesca
Source: Fvesca_vescaCyc enzyme list, placed on PMN pathways by enzyme name (computationally predicted pathway/genome database)

Identifier: PWY4FS-7
Pathway class: Phosphatidylglycerol Biosynthesis
Sub-pathways: CDP-diacylglycerol biosynthesis II
Evidence in the reference record: computational

Summary (from the reference record of this pathway):
This pathway occurs in the plastid. Plastid envelop and thylakoid membranes are predominated by glycolipids. Phosphatidylglycerol is the the only phospholipid found in chloroplast thylakoids, and is critical for the structural and functional integrity of the thylakoid membranes. In this pathway, phosphatidylglycerol is assembled de novo from the newly synthesized fatty acids (acyl-ACPs) within the plastid. It is also referred as the prokaryotic pathway. In Arabidopsis, this pathway accounts for about 85% of phosphatidylglycerol in the plastid.

Steps:
[CDP-diacylglycerol biosynthesis II]
1. glycerone phosphate + NAD(P)H + H+ => sn-glycerol 3-phosphate + NAD(P)+ (EC 1.1.1.94; GLYC3PDEHYDROGBIOSYN-RXN)
   no enzyme is linked to this step in the database
2. an acyl-[acyl-carrier protein] + sn-glycerol 3-phosphate => a 2-lysophosphatidate + a soluble [acyl-carrier protein] (EC 2.3.1.15; RXN-10462)
   enzyme: acyl-acp:sn-glycerol-3-phosphate 1-O-acyltransferase, encoded by FvH4_6g38270, FvH4_2g16380, FvH4_6g49610, FvH4_7g14440, FvH4_7g22870, FvH4_4g03930, FvH4_4g35510, FvH4_5g23060, FvH4_5g27680, FvH4_5g38280, FvH4_6g11850, FvH4_1g26880, FvH4_2g08570
3. a 2-lysophosphatidate + an acyl-[acyl-carrier protein] => a phosphatidate + a soluble [acyl-carrier protein] (EC 2.3.1.51; 1-ACYLGLYCEROL-3-P-ACYLTRANSFER-RXN)
   no enzyme is linked to this step in the database
4. CTP + a phosphatidate + H+ => a CDP-diacylglycerol + diphosphate (EC 2.7.7.41; CDPDIGLYSYN-RXN)
   enzyme: CTP:phosphatidate cytidyltransferase, encoded by FvH4_3g01060, FvH4_7g11110, FvH4_3g13050
5. a CDP-diacylglycerol + sn-glycerol 3-phosphate => CMP + a phosphatidylglycerophosphate + H+ (EC 2.7.8.5; PHOSPHAGLYPSYN-RXN)
   enzyme: phosphatidylglycerophosphate synthase, encoded by FvH4_7g20600
6. a phosphatidylglycerophosphate + H2O => a phosphatidylglycerol + phosphate (EC 3.1.3.27; PGPPHOSPHA-RXN)
   enzyme: phosphatidylglycerophosphatase, encoded by FvH4_6g38130

Genes (18): FvH4_6g38270, FvH4_2g16380, FvH4_6g49610, FvH4_7g14440, FvH4_7g22870, FvH4_4g03930, FvH4_4g35510, FvH4_5g23060, FvH4_5g27680, FvH4_5g38280, FvH4_6g11850, FvH4_1g26880, FvH4_2g08570, FvH4_3g01060, FvH4_7g11110, FvH4_3g13050, FvH4_7g20600, FvH4_6g38130
